A KEGG organism pathway
Organism: Nymphalis io (European peacock) (Eukaryotes > Animals > Insects > Lepidoptera)
Derived from the reference map by orthology, which does not show that the pathway is active here.
Only part of this genome's gene assignments is listed here.

Interactions and regulation (reference wiring, genes placed by orthology):
  babo activates Smox.
  ADP activates Lkb1.
  Lkb1 activates AMPKalpha/alc/126781434 [PRKAG] and foxo by phosphorylation.
  AMPKalpha/alc/126781434 [PRKAG] activates foxo by phosphorylation.
  AMP activates Lkb1.
  Med activates Smox.
  bsk activates foxo by phosphorylation.
  nmo inhibits foxo by phosphorylation.
  homer indirectly activates Pi3K92E/Pi3K21B.
  Pi3K92E/Pi3K21B activates Phosphatidylinositol-3,4,5-trisphosphate.
  Phosphatidylinositol-3,4,5-trisphosphate activates Pdk1.
  Pdk1 activates Akt by phosphorylation.
  Akt inhibits foxo by phosphorylation.
  Pten inhibits Phosphatidylinositol-3,4,5-trisphosphate by dephosphorylation.
  dco activates foxo by phosphorylation.
  P38mapk activates foxo by phosphorylation.
  Cdk2 inhibits foxo by phosphorylation.
  Art1 activates foxo by methylation.
  Usp7/126770782 [USP7] inhibits foxo.
  foxo induces expression of CycB/CycB3, cycD, polo/SAK, Gadd45, BNIP3, Atg12, Atg8, Cat group (Cat, 126768417 [katE], 126772559 [katE], 126772560 [katE], 126772561 [katE], 126772563 [katE], 126772564 [katE]), Sod2, 126777357 [pckA], G6P and 126774480 [FBXO25_32].
  Egfr activates drk.
  drk activates Sos.
  Sos activates Ras85D.
  Ras85D activates raf.
  raf activates Dsor1 by phosphorylation.
  Dsor1 activates rl by phosphorylation.
  rl inhibits foxo by phosphorylation.

Genes:
  Pi3K92E (126769953): phosphatidylinositol 4,5-bisphosphate 3-kinase catalytic subunit delta isoform [K00922; EC 2.7.1.153]
  G6P (126779198): glucose-6-phosphatase 2 [K01084; EC 3.1.3.9]
  Pten (126771751): phosphatidylinositol 3,4,5-trisphosphate 3-phosphatase and dual-specificity protein phosphatase PTEN isoform X1 [K01110; EC 3.1.3.16, 3.1.3.48, 3.1.3.67]
  126777357: phosphoenolpyruvate carboxykinase [GTP]-like isoform X1 [K01596; EC 4.1.1.32]
  Cdk2 (126772929): cyclin-dependent kinase 2-like [K02206; EC 2.7.11.22]
  Pi3K21B (126771312): LOW QUALITY PROTEIN: phosphatidylinositol 3-kinase regulatory subunit alpha [K02649]
  Sos (126778787): son of sevenless [K03099]
  126768417: catalase-like [K03781; EC 1.11.1.6]
  126772559: catalase-like [K03781; EC 1.11.1.6]
  126772560: catalase-like [K03781; EC 1.11.1.6]
  126772561: catalase-like [K03781; EC 1.11.1.6]
  126772563: catalase-like [K03781; EC 1.11.1.6]
  126772564: catalase-like [K03781; EC 1.11.1.6]
  Cat (126780786): catalase [K03781; EC 1.11.1.6]
  Egfr (126780465): epidermal growth factor receptor isoform X1 [K04361; EC 2.7.10.1]
  drk (126770834): growth factor receptor-bound protein 2 [K04364]
  raf (126778001): raf homolog serine/threonine-protein kinase Raf isoform X1 [K04365; EC 2.7.11.1]
  Dsor1 (126773379): dual specificity mitogen-activated protein kinase kinase dSOR1 [K04368; EC 2.7.12.2]
  rl (126770209): mitogen-activated protein kinase 1 [K04371; EC 2.7.11.24]
  Gadd45 (126777710): growth arrest and DNA-damage-inducible protein [K04402]
  bsk (126771627): stress-activated protein kinase JNK isoform X1 [K04440; EC 2.7.11.24]
  P38mapk (126772588): mitogen-activated protein kinase p38b-like isoform X1 [K04441; EC 2.7.11.24]
  Akt (126769411): RAC serine/threonine-protein kinase [K04456; EC 2.7.11.1]
  nmo (126770195): serine/threonine-protein kinase NLK isoform X1 [K04468; EC 2.7.11.24]
  nej (126768115): CREB-binding protein isoform X1 [K04498; EC 2.3.1.48]
  Med (126776568): mothers against decapentaplegic homolog 4 [K04501]
  InR (126775688): insulin receptor isoform X1 [K04527; EC 2.7.10.1]
  Sod2 (126772092): superoxide dismutase [Mn], mitochondrial [K04564; EC 1.15.1.1]
  babo (126780361): TGF-beta receptor type-1 isoform X1 [K04674; EC 2.7.11.30]
  Pdk1 (126774546): 3-phosphoinositide-dependent protein kinase 1 isoform X1 [K06276; EC 2.7.11.1]
  polo (126773673): serine/threonine-protein kinase polo [K06631; EC 2.7.11.21]
  AMPKalpha (126775400): 5'-AMP-activated protein kinase catalytic subunit alpha-2 isoform X1 [K07198; EC 2.7.11.31]
  alc (126771163): 5'-AMP-activated protein kinase, regulatory beta subunit [K07199]
  126781434: 5'-AMP-activated protein kinase, regulatory gamma subunit [K07200]
  Lkb1 (126768822): serine/threonine-protein kinase stk11 isoform X1 [K07298; EC 2.7.11.1]
  Ras85D (126773303): GTPase HRas [K07827]
  Atg12 (126770680): autophagy protein 12-like [K08336]
  Atg8 (126774445): gamma-aminobutyric acid receptor-associated protein [K08341]
  SAK (126770270): serine/threonine-protein kinase PLK4 [K08863; EC 2.7.11.21]
  dco (126770714): casein kinase I isoform X1 [K08960; EC 2.7.11.1]
  foxo (126768936): forkhead box protein O3 [K09408]
  cycD (126781793): G1/S-specific cyclin-D2 [K10151]
  126774480: F-box protein 25/32 [K10305]
  Art1 (126776107): protein arginine N-methyltransferase 1 [K11434; EC 2.1.1.319]
  Usp7 (126770760): ubiquitin carboxyl-terminal hydrolase 7 isoform X1 [K11838; EC 3.4.19.12]
  126770782: ubiquitin carboxyl-terminal hydrolase 7-like isoform X1 [K11838; EC 3.4.19.12]
  homer (126777673): homer [K15010]
  BNIP3 (126780124): BCL2/adenovirus E1B 19 kDa protein-interacting protein 3 isoform X1 [K15464]
  CycB (126771896): G2/mitotic-specific cyclin-B2 [K21770]
  CycB3 (126781219): G2/mitotic-specific cyclin-B3 [K21771]
  Smox (126779094): mothers against decapentaplegic homolog 3 [K23605]

Name of this pathway: FoxO signaling pathway - Nymphalis io (European peacock)
KEGG pathway niq04068
Class: Environmental Information Processing > Signal transduction
